Pathway: Degradation of flavonoids - Escherichia albertii
KEGG pathway eal00946
Organism: Escherichia albertii (Prokaryotes > Bacteria > Enterobacteria > Escherichia)
The steps and any description are KEGG's general ones. This genome's genes are matched to them by orthology.
Only part of this genome's gene assignments is listed here.
Class: Metabolism > Biosynthesis of other secondary metabolites

[Reactions]
- Daidzin => Daidzein. Daidzin + H2O <=> Daidzein + beta-D-Glucose (R13051, EC 3.2.1.21). Catalysed by beta-glucosidase: bglX (EAKF1_ch3868).
- Genistin => Genistein. Genistin + H2O <=> Genistein + beta-D-Glucose (R13052, EC 3.2.1.21). Catalysed by beta-glucosidase: bglX.
- Isoquercitrin => Quercetin. Isoquercitrin + H2O <=> Quercetin + beta-D-Glucose (R13065, EC 3.2.1.21). Catalysed by beta-glucosidase: bglX.
- Naringenin 7-O-beta-D-glucoside => Naringenin. Naringenin 7-O-beta-D-glucoside + H2O <=> Naringenin + beta-D-Glucose (R13081, EC 3.2.1.21). Catalysed by beta-glucosidase: bglX.
